Pectin degradation in Mesorhizobium alhagi CCNWXJ12-2

Class: Glycan metabolism. Proteins placed by automatic annotation (unreviewed entries).

Sub-pathway: 2-dehydro-3-deoxy-D-gluconate from pectin
Step 4 of 5: 5-dehydro-4-deoxy-D-glucuronate isomerase (EC 5.3.1.17). Genes: kduI (MAXJ12_13756, H0HRG9), kduI (MAXJ12_18483, H0HU55)
  5-dehydro-4-deoxy-D-glucuronate = 3-deoxy-D-glycero-2,5-hexodiulosonate [RHEA:23896]
